Organism: Staphylococcus rostri. Proteins placed by automatic annotation (unreviewed entries).

Sub-pathway: L-cysteine from L-serine
Step 1 of 2: serine O-acetyltransferase (EC 2.3.1.30). Genes: cysE (CD122_09035, A0A2K3YJZ1)
  L-serine + acetyl-CoA = O-acetyl-L-serine + CoA [RHEA:24560]
Step 2 of 2: cysteine synthase (EC 2.5.1.47). Genes: cysK (CD122_08615, A0A2K3YL45)
  O-acetyl-L-serine + hydrogen sulfide = L-cysteine + acetate [RHEA:14829]

Pathway: L-cysteine biosynthesis (amino-acid biosynthesis) in Staphylococcus rostri.
